Organism: Hirschia baltica ATCC 49814. Proteins placed by automatic annotation (unreviewed entries).

Sub-pathway: glutathione from L-cysteine and L-glutamate
Step 2 of 2: glutathione synthase (EC 6.3.2.3). Genes: gshB (Hbal_3104, C6XIG5)
  gamma-L-glutamyl-L-cysteine + glycine + ATP = glutathione + ADP + phosphate + H(+) [RHEA:13557]

Pathway: glutathione biosynthesis (sulfur metabolism) in Hirschia baltica ATCC 49814.
